DUMP biosynthesis in Penicillium subrubescens

Class: Pyrimidine metabolism. Proteins placed by automatic annotation (unreviewed entries).

Sub-pathway: dUMP from dCTP (dUTP route)
Step 2 of 2: dUTP diphosphatase (EC 3.6.1.23). Genes: PENSUB_4700 (A0A1Q5UR51)
  dUTP + H2O = dUMP + diphosphate + H(+) [RHEA:10248]
